Organism: Serratia ficaria. Proteins placed by automatic annotation (unreviewed entries).

Sub-pathway: UDP-4-deoxy-4-formamido-beta-L-arabinose from UDP-alpha-D-glucuronate
Step 1 of 3: UDP-4-amino-4-deoxy-L-arabinose formyltransferase (EC 2.1.2.13); UDP-glucuronic acid oxidase (UDP-4-keto-hexauronic acid decarboxylating) (EC 1.1.1.305). Genes: arnA (SAMEA4384070_02214, A0A240BYH2)
  UDP-4-amino-4-deoxy-beta-L-arabinose + (6R)-10-formyltetrahydrofolate = UDP-4-deoxy-4-formamido-beta-L-arabinose + (6S)-5,6,7,8-tetrahydrofolate + H(+) [RHEA:24706]
  UDP-alpha-D-glucuronate + NAD(+) = UDP-beta-L-threo-pentopyranos-4-ulose + CO2 + NADH [RHEA:24702]
Step 2 of 3: UDP-4-amino-4-deoxy-L-arabinose aminotransferase (EC 2.6.1.87). Genes: arnB_2 (SAMEA4384070_02212, A0A240BYB1)
  UDP-4-amino-4-deoxy-beta-L-arabinose + 2-oxoglutarate = UDP-beta-L-threo-pentopyranos-4-ulose + L-glutamate [RHEA:24710]

Pathway: UDP-4-deoxy-4-formamido-beta-L-arabinose biosynthesis (nucleotide-sugar biosynthesis) in Serratia ficaria.
